GMP biosynthesis via salvage pathway in Rhodoplanes serenus

Class: Purine metabolism. Proteins placed by automatic annotation (unreviewed entries).

Sub-pathway: GMP from guanine
Step 1 of 1: hypoxanthine phosphoribosyltransferase (EC 2.4.2.8); xanthine phosphoribosyltransferase (EC 2.4.2.22). Genes: gpt (RHODGE_RHODGE_01223, A0A327KD62)
  GMP + diphosphate = guanine + 5-phospho-alpha-D-ribose 1-diphosphate [RHEA:25424]
  IMP + diphosphate = hypoxanthine + 5-phospho-alpha-D-ribose 1-diphosphate [RHEA:17973]
  XMP + diphosphate = xanthine + 5-phospho-alpha-D-ribose 1-diphosphate [RHEA:10800]
